Thiamine diphosphate biosynthesis in Pollutimonas bauzanensis

Class: Cofactor biosynthesis. Proteins placed by automatic annotation (unreviewed entries).

Sub-pathway: thiamine phosphate from 4-amino-2-methyl-5-diphosphomethylpyrimidine and 4-methyl-5-(2-phosphoethyl)-thiazole
Step 1 of 1: thiamine phosphate synthase (EC 2.5.1.3). Genes: thiE (SAMN04488135_103461, A0A1M5TRM8)
  2-(2-carboxy-4-methylthiazol-5-yl)ethyl phosphate + 4-amino-2-methyl-5-(diphosphooxymethyl)pyrimidine + 2 H(+) = thiamine phosphate + CO2 + diphosphate [RHEA:47848]
  2-[(2R,5Z)-2-carboxy-4-methylthiazol-5(2H)-ylidene]ethyl phosphate + 4-amino-2-methyl-5-(diphosphooxymethyl)pyrimidine + 2 H(+) = thiamine phosphate + CO2 + diphosphate [RHEA:47844]
  4-methyl-5-(2-phosphooxyethyl)-thiazole + 4-amino-2-methyl-5-(diphosphooxymethyl)pyrimidine + H(+) = thiamine phosphate + diphosphate [RHEA:22328]

Sub-pathway: thiamine diphosphate from thiamine phosphate
Step 1 of 1: thiamine-phosphate kinase (EC 2.7.4.16). Genes: thiL (SAMN04488135_115105, A0A1M5ZKI8)
  thiamine phosphate + ATP = thiamine diphosphate + ADP [RHEA:15913]

Not placed at a step:
Member: phosphomethylpyrimidine synthase (EC 4.1.99.17). Genes: thiC (SAMN04488135_103442, A0A1M5TPI0)
  5-amino-1-(5-phospho-beta-D-ribosyl)imidazole + S-adenosyl-L-methionine = 4-amino-2-methyl-5-(phosphooxymethyl)pyrimidine + CO + 5'-deoxyadenosine + formate + L-methionine + 3 H(+) [RHEA:24840]
Member: thiazole synthase (EC 2.8.1.10). Genes: thiG (SAMN04488135_102506, A0A1M5R9K2)
  [ThiS sulfur-carrier protein]-C-terminal-Gly-aminoethanethioate + 2-iminoacetate + 1-deoxy-D-xylulose 5-phosphate = [ThiS sulfur-carrier protein]-C-terminal Gly-Gly + 2-[(2R,5Z)-2-carboxy-4-methylthiazol-5(2H)-ylidene]ethyl phosphate + 2 H2O + H(+) [RHEA:26297]
Other members. Genes: SAMN04488135_102505 (A0A1M5R8L9), SAMN04488135_103462 (A0A1M5TRV8)
